Regulon: Araha.16849s0001 targets (part 1 of 2)
Species: Arabidopsis halleri
Database: PlantRegMap
Method: promoter scan with the factor's binding motif, no further support

Genes with the motif in their promoter (3162):
Araha.18456s0001, Araha.6365s0003, Araha.3205s0021, Araha.3403s0041, Araha.3450s0002, Araha.2124s0005, Araha.10914s0024, Araha.1306s0002, Araha.34716s0001, Araha.4647s0007, Araha.2474s0016, Araha.28327s0001, Araha.0310s0008, Araha.23239s0003, Araha.3696s0011, Araha.38918s0005, Araha.24857s0005, Araha.21478s0001, Araha.24158s0011, Araha.53361s0001, Araha.13225s0001, Araha.3449s0008, Araha.15671s0003, Araha.34447s0002, Araha.2637s0019,
Araha.14034s0002, Araha.30213s0001, Araha.5438s0009, Araha.0443s0005, Araha.28272s0004, Araha.10135s0004, Araha.17797s0004, Araha.15695s0016, Araha.3702s0009, Araha.13512s0003, Araha.5441s0001, Araha.24076s0003, Araha.9281s0004, Araha.28943s0002, Araha.8819s0006, Araha.1578s0017, Araha.15204s0002, Araha.17999s0001, Araha.24929s0001, Araha.9554s0006, Araha.69271s0001, Araha.7562s0013, Araha.8175s0003, Araha.3134s0006, Araha.23810s0009,
Araha.4197s0010, Araha.5777s0001, Araha.2760s0001, Araha.1865s0009, Araha.1787s0005, Araha.24172s0002, Araha.12210s0017, Araha.19157s0005, Araha.12985s0012, Araha.7834s0007, Araha.15908s0001, Araha.21185s0005, Araha.66827s0001, Araha.2604s0001, Araha.3450s0001, Araha.2214s0025, Araha.5597s0005, Araha.36362s0002, Araha.0437s0007, Araha.16799s0004, Araha.2769s0009, Araha.5855s0001, Araha.10463s0003, Araha.59587s0002, Araha.10976s0001,
Araha.10683s0002, Araha.2597s0014, Araha.17454s0002, Araha.5498s0023, Araha.0418s0007, Araha.18368s0002, Araha.23987s0001, Araha.19321s0006, Araha.0283s0002, Araha.27034s0001, Araha.18890s0004, Araha.24635s0007, Araha.2152s0037, Araha.8420s0004, Araha.5970s0001, Araha.6032s0003, Araha.37000s0001, Araha.3093s0013, Araha.2389s0024, Araha.3284s0031, Araha.0846s0001, Araha.17962s0012, Araha.3093s0029, Araha.3205s0028, Araha.13267s0002,
Araha.14723s0003, Araha.13924s0012, Araha.7166s0001, Araha.2234s0006, Araha.5667s0005, Araha.3595s0010, Araha.20861s0001, Araha.25874s0006, Araha.36947s0002, Araha.7381s0008, Araha.2991s0010, Araha.68811s0002, Araha.1240s0001, Araha.18528s0006, Araha.3199s0009, Araha.4820s0013, Araha.4168s0004, Araha.0310s0003, Araha.14317s0002, Araha.3152s0008, Araha.27014s0003, Araha.13406s0006, Araha.1826s0001, Araha.12428s0006, Araha.66354s0001,
Araha.0443s0010, Araha.8077s0002, Araha.34499s0001, Araha.14933s0002, Araha.1876s0006, Araha.39991s0008, Araha.2295s0003, Araha.1407s0027, Araha.4300s0003, Araha.9617s0007, Araha.7832s0001, Araha.1503s0012, Araha.35673s0002, Araha.28422s0002, Araha.3205s0022, Araha.47392s0001, Araha.3685s0005, Araha.1835s0001, Araha.2287s0002, Araha.7513s0005, Araha.3090s0001, Araha.14813s0013, Araha.14387s0015, Araha.0034s0005, Araha.7805s0010,
Araha.1277s0006, Araha.1388s0006, Araha.40385s0002, Araha.18331s0002, Araha.20460s0002, Araha.2138s0002, Araha.12792s0003, Araha.9216s0003, Araha.3495s0014, Araha.2989s0001, Araha.11756s0168, Araha.15432s0002, Araha.8614s0003, Araha.1589s0004, Araha.17019s0001, Araha.3440s0003, Araha.5004s0015, Araha.7767s0011, Araha.5099s0009, Araha.24710s0005, Araha.1353s0007, Araha.3806s0001, Araha.10219s0006, Araha.2258s0022, Araha.7254s0013,
Araha.14371s0002, Araha.4673s0001, Araha.11126s0018, Araha.7406s0005, Araha.58822s0003, Araha.9507s0010, Araha.0407s0006, Araha.34789s0006, Araha.15028s0001, Araha.12619s0003, Araha.19790s0004, Araha.32353s0001, Araha.38372s0008, Araha.27797s0002, Araha.14182s0005, Araha.12605s0004, Araha.17962s0003, Araha.4704s0001, Araha.2832s0003, Araha.22931s0004, Araha.6970s0004, Araha.23390s0001, Araha.17510s0006, Araha.11630s0013, Araha.8830s0009,
Araha.5715s0005, Araha.4280s0011, Araha.9442s0005, Araha.4747s0012, Araha.5366s0002, Araha.46164s0001, Araha.8311s0002, Araha.1295s0009, Araha.15560s0002, Araha.39182s0006, Araha.8335s0015, Araha.9544s0004, Araha.34831s0003, Araha.0740s0007, Araha.14227s0008, Araha.6424s0004, Araha.20256s0002, Araha.10037s0003, Araha.15432s0003, Araha.6751s0005, Araha.48336s0006, Araha.18444s0001, Araha.3179s0009, Araha.4531s0012, Araha.22943s0005,
Araha.11756s0439, Araha.59529s0001, Araha.11630s0005, Araha.22521s0003, Araha.16445s0003, Araha.7551s0002, Araha.2296s0018, Araha.6678s0005, Araha.14007s0014, Araha.31413s0002, Araha.6503s0002, Araha.6418s0004, Araha.2817s0007, Araha.1089s0010, Araha.30220s0002, Araha.1906s0020, Araha.41344s0001, Araha.5259s0005, Araha.7517s0004, Araha.4629s0001, Araha.52989s0004, Araha.4629s0007, Araha.9757s0003, Araha.9925s0011, Araha.11737s0016,
Araha.5826s0003, Araha.4359s0001, Araha.36352s0004, Araha.20058s0003, Araha.0105s0003, Araha.25255s0004, Araha.21593s0002, Araha.47938s0002, Araha.2258s0001, Araha.15990s0008, Araha.17634s0001, Araha.18479s0012, Araha.31673s0011, Araha.1657s0003, Araha.3868s0004, Araha.0490s0001, Araha.29402s0003, Araha.12053s0015, Araha.58825s0001, Araha.39200s0005, Araha.23444s0007, Araha.7206s0016, Araha.31626s0002, Araha.9743s0002, Araha.34620s0001,
Araha.4917s0001, Araha.60485s0001, Araha.11551s0008, Araha.6051s0001, Araha.12544s0006, Araha.5588s0003, Araha.12210s0020, Araha.53565s0001, Araha.4861s0001, Araha.7784s0003, Araha.6424s0003, Araha.1062s0008, Araha.2214s0023, Araha.13437s0005, Araha.7812s0001, Araha.21986s0001, Araha.4538s0012, Araha.29384s0001, Araha.8106s0001, Araha.29546s0004, Araha.12428s0002, Araha.10082s0001, Araha.12285s0002, Araha.13651s0003, Araha.4706s0040,
Araha.14169s0008, Araha.1503s0013, Araha.30823s0001, Araha.2584s0008, Araha.2232s0007, Araha.10139s0011, Araha.28487s0004, Araha.26942s0012, Araha.55583s0001, Araha.17962s0009, Araha.39095s0001, Araha.38479s0013, Araha.39269s0003, Araha.22347s0002, Araha.11745s0003, Araha.23785s0002, Araha.8291s0003, Araha.32578s0001, Araha.0173s0012, Araha.3775s0002, Araha.1407s0020, Araha.2561s0009, Araha.19926s0009, Araha.3172s0002, Araha.7837s0015,
Araha.7837s0021, Araha.4834s0002, Araha.11116s0002, Araha.9293s0002, Araha.22287s0004, Araha.17452s0008, Araha.7305s0001, Araha.1295s0010, Araha.33991s0003, Araha.8830s0006, Araha.52435s0001, Araha.18775s0001, Araha.23435s0008, Araha.2541s0004, Araha.1807s0009, Araha.0550s0047, Araha.7958s0001, Araha.2449s0002, Araha.10424s0001, Araha.2941s0002, Araha.12769s0004, Araha.12619s0001, Araha.24814s0002, Araha.18268s0002, Araha.29337s0001,
Araha.21010s0002, Araha.11451s0003, Araha.4619s0002, Araha.14860s0003, Araha.5488s0001, Araha.0253s0011, Araha.3974s0015, Araha.8819s0004, Araha.41179s0003, Araha.12798s0005, Araha.5366s0005, Araha.1435s0004, Araha.14430s0001, Araha.23444s0006, Araha.3097s0007, Araha.11242s0006, Araha.8674s0013, Araha.12210s0015, Araha.15695s0013, Araha.4629s0006, Araha.11372s0001, Araha.0513s0002, Araha.35400s0003, Araha.1832s0002, Araha.7767s0015,
Araha.26365s0003, Araha.9361s0002, Araha.18703s0004, Araha.3072s0004, Araha.5506s0006, Araha.23762s0001, Araha.5204s0001, Araha.6420s0001, Araha.49268s0002, Araha.64326s0001, Araha.12732s0018, Araha.7900s0015, Araha.48576s0001, Araha.20765s0006, Araha.8816s0002, Araha.18278s0011, Araha.13717s0001, Araha.14249s0003, Araha.7406s0007, Araha.1905s0001, Araha.7406s0006, Araha.12476s0001, Araha.1277s0004, Araha.6970s0002, Araha.3097s0006,
Araha.1006s0002, Araha.12792s0001, Araha.12073s0005, Araha.36669s0003, Araha.16923s0002, Araha.16525s0007, Araha.6213s0006, Araha.5714s0003, Araha.14540s0008, Araha.0525s0009, Araha.1906s0021, Araha.8818s0009, Araha.6699s0001, Araha.6365s0007, Araha.8175s0014, Araha.1261s0001, Araha.29400s0002, Araha.40385s0003, Araha.10683s0005, Araha.7517s0018, Araha.20800s0004, Araha.8335s0005, Araha.7389s0002, Araha.25808s0003, Araha.46031s0004,
Araha.50558s0001, Araha.1918s0006, Araha.4860s0005, Araha.22349s0006, Araha.1435s0001, Araha.4168s0008, Araha.6236s0006, Araha.13692s0003, Araha.10230s0005, Araha.24789s0006, Araha.54296s0001, Araha.19350s0011, Araha.24257s0007, Araha.0887s0011, Araha.5052s0028, Araha.10159s0002, Araha.4820s0007, Araha.1623s0012, Araha.7575s0003, Araha.5485s0011, Araha.14107s0001, Araha.2119s0008, Araha.3182s0008, Araha.1329s0015, Araha.3835s0001,
Araha.39155s0001, Araha.23024s0001, Araha.25307s0001, Araha.10499s0002, Araha.23798s0001, Araha.0650s0001, Araha.21305s0007, Araha.1782s0002, Araha.21824s0002, Araha.19157s0011, Araha.12817s0006, Araha.26664s0004, Araha.0091s0012, Araha.19538s0001, Araha.21478s0010, Araha.21556s0001, Araha.3152s0003, Araha.8689s0022, Araha.4685s0003, Araha.21110s0003, Araha.18842s0001, Araha.35659s0001, Araha.2310s0003, Araha.24506s0003, Araha.11357s0009,
Araha.2637s0002, Araha.17470s0004, Araha.17197s0002, Araha.31673s0006, Araha.4260s0007, Araha.4531s0014, Araha.63572s0003, Araha.4889s0001, Araha.0038s0001, Araha.20560s0011, Araha.34789s0003, Araha.12090s0005, Araha.9057s0007, Araha.1561s0003, Araha.9274s0002, Araha.13567s0004, Araha.11756s0179, Araha.22000s0002, Araha.1323s0015, Araha.2177s0014, Araha.7894s0001, Araha.12605s0008, Araha.2249s0007, Araha.3362s0044, Araha.3362s0036,
Araha.0100s0001, Araha.10017s0012, Araha.6174s0027, Araha.3091s0014, Araha.34258s0003, Araha.3824s0001, Araha.24095s0002, Araha.14221s0003, Araha.3696s0023, Araha.10772s0009, Araha.5904s0009, Araha.1325s0007, Araha.10136s0005, Araha.12988s0001, Araha.16433s0002, Araha.33728s0003, Araha.24127s0006, Araha.9089s0010, Araha.18459s0009, Araha.4229s0014, Araha.1197s0007, Araha.34424s0001, Araha.1061s0005, Araha.5264s0002, Araha.4229s0010,
Araha.0283s0004, Araha.12544s0002, Araha.2370s0001, Araha.23533s0001, Araha.19285s0002, Araha.33222s0002, Araha.17962s0004, Araha.5715s0008, Araha.65799s0001, Araha.6908s0002, Araha.18948s0003, Araha.5498s0008, Araha.2412s0003, Araha.1578s0012, Araha.7188s0010, Araha.29413s0009, Araha.19219s0002, Araha.55501s0001, Araha.12096s0001, Araha.25491s0001, Araha.6790s0007, Araha.28036s0001, Araha.3224s0013, Araha.6074s0003, Araha.0792s0004,
Araha.12227s0002, Araha.7767s0001, Araha.22000s0004, Araha.28926s0004, Araha.6022s0007, Araha.40049s0004, Araha.24247s0002, Araha.2549s0011, Araha.5150s0008, Araha.0403s0001, Araha.8312s0002, Araha.18704s0004, Araha.0138s0019, Araha.27356s0001, Araha.10723s0001, Araha.9920s0006, Araha.22416s0001, Araha.6729s0009, Araha.5366s0009, Araha.1545s0012, Araha.9917s0003, Araha.5498s0006, Araha.0568s0007, Araha.4378s0001, Araha.6249s0007,
Araha.2050s0001, Araha.2296s0011, Araha.2017s0002, Araha.22206s0002, Araha.49879s0008, Araha.22287s0003, Araha.30177s0006, Araha.0764s0008, Araha.2977s0003, Araha.24237s0005, Araha.3093s0026, Araha.4996s0010, Araha.4857s0002, Araha.12605s0003, Araha.12348s0005, Araha.1614s0003, Araha.11756s0218, Araha.37240s0004, Araha.2597s0023, Araha.2893s0008, Araha.4921s0003, Araha.7406s0002, Araha.21995s0003, Araha.23851s0001, Araha.7226s0007,
Araha.5551s0002, Araha.4252s0002, Araha.11107s0003, Araha.9581s0004, Araha.0626s0004, Araha.5647s0004, Araha.4446s0001, Araha.39975s0003, Araha.19411s0002, Araha.18703s0002, Araha.13178s0001, Araha.2044s0003, Araha.11756s0202, Araha.10709s0002, Araha.12420s0004, Araha.43210s0002, Araha.7389s0010, Araha.15447s0009, Araha.1929s0001, Araha.6317s0001, Araha.34065s0003, Araha.18658s0002, Araha.0297s0009, Araha.2099s0003, Araha.1295s0013,
Araha.32873s0003, Araha.4940s0010, Araha.5150s0020, Araha.12231s0010, Araha.13920s0010, Araha.5140s0005, Araha.15695s0014, Araha.6467s0012, Araha.27768s0006, Araha.10186s0006, Araha.0464s0001, Araha.25106s0002, Araha.28943s0010, Araha.8789s0001, Araha.17616s0011, Araha.4536s0002, Araha.2099s0005, Araha.6542s0009, Araha.44509s0001, Araha.23092s0001, Araha.15695s0004, Araha.11433s0002, Araha.4056s0006, Araha.30043s0003, Araha.8175s0022,
Araha.18293s0004, Araha.5854s0001, Araha.12632s0011, Araha.21708s0003, Araha.2866s0003, Araha.8331s0001, Araha.51873s0002, Araha.5635s0002, Araha.0689s0017, Araha.7208s0005, Araha.0146s0003, Araha.1835s0016, Araha.4280s0004, Araha.11408s0001, Araha.1510s0002, Araha.14524s0002, Araha.23420s0004, Araha.13360s0009, Araha.1421s0003, Araha.7406s0017, Araha.38372s0005, Araha.37823s0001, Araha.16153s0001, Araha.0684s0004, Araha.42842s0001,
Araha.19953s0002, Araha.12977s0001, Araha.5541s0006, Araha.5348s0019, Araha.12096s0004, Araha.17718s0004, Araha.20436s0001, Araha.13651s0010, Araha.30814s0001, Araha.11756s0180, Araha.1325s0003, Araha.6257s0018, Araha.10310s0009, Araha.9712s0003, Araha.4931s0006, Araha.4309s0007, Araha.59745s0001, Araha.33049s0006, Araha.4938s0003, Araha.3034s0001, Araha.0018s0012, Araha.12397s0011, Araha.2773s0024, Araha.2867s0005, Araha.8148s0008,
Araha.6120s0001, Araha.11325s0008, Araha.0632s0014, Araha.1085s0005, Araha.3539s0011, Araha.2878s0011, Araha.26208s0001, Araha.11129s0009, Araha.19287s0004, Araha.3105s0024, Araha.13920s0003, Araha.15388s0002, Araha.18525s0002, Araha.5821s0010, Araha.7109s0009, Araha.3091s0004, Araha.12003s0001, Araha.3284s0009, Araha.2504s0002, Araha.7837s0010, Araha.30341s0002, Araha.23359s0001, Araha.11756s0251, Araha.24867s0019, Araha.5054s0001,
Araha.3331s0001, Araha.1426s0002, Araha.10780s0003, Araha.5436s0001, Araha.2893s0001, Araha.24158s0002, Araha.14319s0014, Araha.12666s0006, Araha.0281s0006, Araha.20765s0001, Araha.5365s0001, Araha.30814s0003, Araha.3595s0001, Araha.9377s0001, Araha.26847s0001, Araha.6475s0002, Araha.4968s0004, Araha.4197s0018, Araha.37983s0006, Araha.4168s0001, Araha.2210s0008, Araha.34593s0002, Araha.17454s0007, Araha.1612s0022, Araha.41014s0002,
Araha.28159s0001, Araha.4647s0018, Araha.40945s0001, Araha.28926s0002, Araha.16153s0003, Araha.2415s0008, Araha.43943s0001, Araha.13516s0008, Araha.1295s0014, Araha.23974s0001, Araha.12798s0017, Araha.6542s0003, Araha.15470s0002, Araha.3455s0007, Araha.24922s0004, Araha.12263s0005, Araha.2740s0001, Araha.1696s0003, Araha.13660s0009, Araha.16057s0004, Araha.5749s0002, Araha.15627s0027, Araha.0572s0002, Araha.12824s0003, Araha.15624s0006,
Araha.5814s0003, Araha.2754s0005, Araha.11546s0001, Araha.26563s0004, Araha.21010s0011, Araha.3205s0026, Araha.3365s0024, Araha.17573s0001, Araha.23328s0004, Araha.48383s0001, Araha.4507s0021, Araha.2660s0006, Araha.11129s0008, Araha.3495s0005, Araha.18319s0006, Araha.1353s0003, Araha.3362s0050, Araha.33985s0002, Araha.7942s0008, Araha.21866s0001, Araha.13692s0015, Araha.53259s0001, Araha.38509s0002, Araha.7837s0005, Araha.16136s0004,
Araha.3727s0001, Araha.0262s0008, Araha.25144s0002, Araha.12168s0010, Araha.18775s0003, Araha.4860s0021, Araha.19350s0005, Araha.1252s0001, Araha.2901s0004, Araha.9925s0001, Araha.16557s0001, Araha.1610s0017, Araha.2431s0002, Araha.0550s0027, Araha.8907s0001, Araha.12376s0002, Araha.0299s0013, Araha.2177s0018, Araha.7109s0019, Araha.15719s0001, Araha.31379s0005, Araha.3817s0001, Araha.21506s0005, Araha.2471s0018, Araha.16849s0004,
Araha.3034s0033, Araha.6635s0001, Araha.19812s0003, Araha.24158s0010, Araha.15973s0002, Araha.18278s0005, Araha.32204s0003, Araha.16136s0002, Araha.29428s0001, Araha.3284s0029, Araha.1786s0005, Araha.1252s0009, Araha.31973s0003, Araha.22650s0004, Araha.2773s0029, Araha.23250s0005, Araha.41812s0005, Araha.4197s0013, Araha.6345s0004, Araha.0368s0012, Araha.1949s0001, Araha.19466s0009, Araha.31974s0002, Araha.18775s0004, Araha.39953s0001,
Araha.6249s0003, Araha.7299s0003, Araha.10778s0002, Araha.7720s0002, Araha.10347s0002, Araha.30285s0001, Araha.0754s0002, Araha.9474s0008, Araha.1084s0003, Araha.28070s0006, Araha.23368s0021, Araha.13334s0001, Araha.7551s0003, Araha.2321s0003, Araha.14143s0001, Araha.15276s0002, Araha.0310s0006, Araha.2211s0004, Araha.9950s0001, Araha.5092s0009, Araha.0769s0003, Araha.8689s0010, Araha.25686s0001, Araha.1876s0007, Araha.22087s0001,
Araha.6174s0016, Araha.7683s0007, Araha.12821s0003, Araha.59752s0001, Araha.1421s0011, Araha.2474s0002, Araha.8175s0023, Araha.6662s0001, Araha.63485s0001, Araha.8175s0008, Araha.17470s0013, Araha.9772s0001, Araha.4302s0001, Araha.8092s0002, Araha.2867s0003, Araha.0881s0017, Araha.12632s0012, Araha.53685s0001, Araha.4531s0005, Araha.7025s0006, Araha.15651s0006, Araha.5983s0001, Araha.2779s0004, Araha.57889s0001, Araha.12720s0003,
Araha.25214s0001, Araha.19157s0013, Araha.14182s0001, Araha.5323s0004, Araha.11237s0002, Araha.17616s0014, Araha.2214s0017, Araha.31037s0001, Araha.11516s0005, Araha.18459s0003, Araha.12544s0003, Araha.0632s0006, Araha.0018s0023, Araha.9960s0001, Araha.7622s0001, Araha.5008s0004, Araha.9474s0010, Araha.1545s0002, Araha.39953s0002, Araha.8674s0023, Araha.29529s0001, Araha.18276s0002, Araha.5940s0002, Araha.25593s0003, Araha.37234s0004,
Araha.11231s0001, Araha.3405s0002, Araha.13228s0002, Araha.10862s0002, Araha.25370s0001, Araha.8092s0028, Araha.5004s0005, Araha.10304s0010, Araha.1197s0013, Araha.2471s0002, Araha.11756s0363, Araha.7640s0006, Araha.15447s0005, Araha.6467s0018, Araha.25909s0001, Araha.10789s0009, Araha.0386s0006, Araha.5039s0003, Araha.2584s0011, Araha.0398s0001, Araha.27996s0003, Araha.24158s0003, Araha.2546s0001, Araha.1122s0010, Araha.31503s0003,
Araha.16662s0002, Araha.16452s0004, Araha.6366s0015, Araha.12428s0014, Araha.51616s0001, Araha.4531s0021, Araha.9897s0003, Araha.0740s0004, Araha.21700s0003, Araha.6329s0001, Araha.9027s0005, Araha.13230s0004, Araha.8148s0002, Araha.0059s0001, Araha.6761s0005, Araha.4704s0002, Araha.11699s0001, Araha.13692s0001, Araha.9819s0003, Araha.19152s0003, Araha.13492s0003, Araha.3642s0003, Araha.5020s0005, Araha.3633s0004, Araha.59191s0002,
Araha.3539s0020, Araha.14007s0003, Araha.18278s0004, Araha.0298s0001, Araha.1512s0003, Araha.5506s0007, Araha.12200s0001, Araha.19506s0002, Araha.19466s0006, Araha.19449s0017, Araha.38479s0014, Araha.2310s0012, Araha.4449s0003, Araha.8816s0005, Araha.16804s0020, Araha.15619s0001, Araha.23567s0005, Araha.46415s0001, Araha.1947s0004, Araha.6161s0010, Araha.6436s0002, Araha.15521s0004, Araha.29413s0006, Araha.1946s0002, Araha.15314s0002,
Araha.15540s0004, Araha.4790s0001, Araha.10736s0007, Araha.9249s0001, Araha.23444s0011, Araha.12913s0002, Araha.9881s0001, Araha.31673s0002, Araha.2499s0004, Araha.33702s0006, Araha.16649s0003, Araha.19508s0004, Araha.28070s0002, Araha.0293s0001, Araha.11242s0015, Araha.3772s0005, Araha.10283s0005, Araha.8614s0008, Araha.17556s0001, Araha.2759s0001, Araha.39122s0003, Araha.1101s0005, Araha.3224s0011, Araha.3538s0003, Araha.4581s0004,
Araha.17454s0011, Araha.8306s0012, Araha.3979s0001, Araha.16057s0008, Araha.14227s0012, Araha.0111s0004, Araha.8309s0003, Araha.3287s0016, Araha.27262s0001, Araha.2466s0001, Araha.30893s0002, Araha.1323s0018, Araha.30893s0007, Araha.6249s0006, Araha.7771s0003, Araha.54571s0003, Araha.5647s0010, Araha.1304s0015, Araha.4425s0023, Araha.2759s0007, Araha.49082s0001, Araha.17616s0001, Araha.4092s0012, Araha.2597s0024, Araha.13232s0004,
Araha.0858s0003, Araha.4802s0004, Araha.68467s0004, Araha.13178s0005, Araha.1988s0002, Araha.6310s0006, Araha.14819s0007, Araha.5204s0005, Araha.8335s0011, Araha.19984s0006, Araha.7020s0003, Araha.3093s0010, Araha.32749s0001, Araha.6120s0007, Araha.48664s0001, Araha.11471s0001, Araha.33615s0002, Araha.5506s0009, Araha.6616s0011, Araha.1084s0013, Araha.9507s0009, Araha.11756s0071, Araha.19845s0018, Araha.14376s0005, Araha.1329s0003,
Araha.28036s0005, Araha.8816s0001, Araha.56902s0001, Araha.11737s0015, Araha.1323s0014, Araha.6747s0004, Araha.5052s0027, Araha.7955s0007, Araha.31350s0001, Araha.4765s0015, Araha.4197s0023, Araha.17146s0001, Araha.41631s0001, Araha.9507s0011, Araha.10795s0001, Araha.27173s0004, Araha.13048s0003, Araha.4092s0015, Araha.39649s0004, Araha.2177s0015, Araha.1647s0002, Araha.2867s0002, Araha.14524s0001, Araha.30828s0007, Araha.1929s0004,
Araha.25197s0003, Araha.4414s0013, Araha.4507s0015, Araha.6257s0012, Araha.8367s0003, Araha.7805s0005, Araha.4353s0008, Araha.6551s0006, Araha.0579s0004, Araha.11516s0004, Araha.29887s0001, Araha.5092s0001, Araha.5002s0004, Araha.6915s0004, Araha.20330s0003, Araha.3189s0001, Araha.40374s0002, Araha.4584s0003, Araha.5645s0003, Araha.3152s0009, Araha.1138s0002, Araha.2504s0011, Araha.14034s0005, Araha.32007s0001, Araha.5599s0009,
Araha.1036s0002, Araha.1610s0019, Araha.7998s0002, Araha.7223s0005, Araha.3878s0002, Araha.14017s0001, Araha.0367s0002, Araha.5185s0003, Araha.52607s0003, Araha.15021s0001, Araha.13178s0007, Araha.64381s0001, Araha.14819s0005, Araha.2017s0003, Araha.4996s0004, Araha.7837s0006, Araha.21295s0002, Araha.4260s0001, Araha.56039s0001, Araha.62837s0001, Araha.40049s0001, Araha.18448s0004, Araha.25042s0001, Araha.4851s0003, Araha.0764s0009,
Araha.30736s0001, Araha.6616s0005, Araha.2310s0004, Araha.28272s0006, Araha.2561s0007, Araha.5826s0004, Araha.2499s0006, Araha.4375s0002, Araha.2152s0021, Araha.33728s0004, Araha.33049s0008, Araha.5438s0006, Araha.20140s0001, Araha.12478s0002, Araha.35580s0012, Araha.16573s0002, Araha.4507s0002, Araha.16775s0004, Araha.3055s0005, Araha.3451s0002, Araha.1744s0002, Araha.1906s0002, Araha.1647s0003, Araha.60482s0001, Araha.12896s0003,
Araha.14378s0007, Araha.19277s0004, Araha.37983s0005, Araha.17825s0006, Araha.56811s0001, Araha.2292s0005, Araha.0550s0026, Araha.2190s0003, Araha.21679s0008, Araha.0391s0010, Araha.24682s0003, Araha.7894s0002, Araha.0838s0004, Araha.51980s0001, Araha.0491s0003, Araha.0764s0005, Araha.2504s0001, Araha.1403s0011, Araha.24043s0001, Araha.4235s0022, Araha.18120s0001, Araha.48111s0001, Araha.16776s0004, Araha.11756s0296, Araha.3105s0026,
Araha.43843s0003, Araha.0361s0008, Araha.4052s0002, Araha.4744s0005, Araha.55967s0001, Araha.0740s0002, Araha.2817s0015, Araha.4847s0007, Araha.32640s0004, Araha.39975s0001, Araha.5953s0007, Araha.1615s0014, Araha.12381s0004, Araha.5970s0008, Araha.3837s0003, Araha.14554s0001, Araha.11900s0012, Araha.5396s0005, Araha.1329s0012, Araha.10968s0006, Araha.5004s0004, Araha.40035s0004, Araha.57288s0002, Araha.0783s0002, Araha.11074s0002,
Araha.7423s0002, Araha.67868s0002, Araha.30133s0002, Araha.7206s0002, Araha.20713s0001, Araha.4940s0007, Araha.14213s0002, Araha.10984s0005, Araha.27096s0006, Araha.0971s0014, Araha.2878s0006, Araha.1503s0009, Araha.3182s0013, Araha.0625s0001, Araha.25117s0001, Araha.30506s0001, Araha.9010s0004, Araha.11107s0007, Araha.5900s0001, Araha.30467s0001, Araha.39620s0001, Araha.0746s0005, Araha.16970s0001, Araha.2933s0007, Araha.15521s0007,
Araha.18696s0009, Araha.7784s0001, Araha.3202s0010, Araha.4996s0008, Araha.3202s0004, Araha.20819s0001, Araha.3093s0001, Araha.17849s0001, Araha.4507s0005, Araha.0854s0004, Araha.15162s0003, Araha.1101s0008, Araha.1657s0013, Araha.13516s0001, Araha.7612s0018, Araha.4197s0022, Araha.1283s0002, Araha.0971s0015, Araha.4860s0020, Araha.3093s0021, Araha.11551s0020, Araha.10616s0006, Araha.5020s0009, Araha.5970s0013, Araha.16804s0021,
Araha.32690s0003, Araha.28107s0001, Araha.4507s0016, Araha.23995s0003, Araha.32801s0005, Araha.39088s0001, Araha.4285s0008, Araha.54390s0001, Araha.3224s0006, Araha.15345s0004, Araha.29402s0001, Araha.6032s0004, Araha.5854s0002, Araha.7904s0006, Araha.11523s0005, Araha.59871s0002, Araha.13387s0002, Araha.4433s0004, Araha.21654s0002, Araha.0572s0001, Araha.0183s0004, Araha.19845s0015, Araha.12666s0013, Araha.2867s0006, Araha.0447s0003,
Araha.2588s0001, Araha.6839s0004, Araha.11756s0412, Araha.3226s0008, Araha.52807s0001, Araha.18004s0004, Araha.7389s0011, Araha.1729s0004, Araha.14758s0006, Araha.1887s0001, Araha.12076s0002, Araha.52433s0004, Araha.13516s0010, Araha.0425s0019, Araha.11050s0005, Araha.32105s0001, Araha.5836s0002, Araha.18939s0005, Araha.1729s0001, Araha.24952s0001, Araha.3284s0020, Araha.10766s0008, Araha.13267s0006, Araha.8356s0005, Araha.7837s0020,
Araha.13053s0001, Araha.12408s0001, Araha.0138s0027, Araha.3323s0002, Araha.17220s0001, Araha.13428s0007, Araha.4931s0002, Araha.2449s0017, Araha.3539s0024, Araha.5588s0005, Araha.54390s0002, Araha.16324s0004, Araha.15598s0004, Araha.4229s0009, Araha.4996s0003, Araha.4956s0004, Araha.12162s0006, Araha.19868s0003, Araha.4353s0001, Araha.4706s0001, Araha.17479s0004, Araha.48377s0002, Araha.17303s0002, Araha.24071s0001, Araha.5864s0002,
Araha.7206s0009, Araha.4860s0009, Araha.4138s0002, Araha.6153s0001, Araha.33322s0005, Araha.31765s0001, Araha.15990s0007, Araha.8008s0007, Araha.1906s0012, Araha.1192s0012, Araha.4507s0011, Araha.1295s0012, Araha.68020s0001, Araha.12605s0006, Araha.14319s0003, Araha.18948s0002, Araha.2732s0001, Araha.9462s0010, Araha.4531s0028, Araha.18004s0012, Araha.2687s0007, Araha.7223s0008, Araha.5198s0002, Araha.1252s0006, Araha.7683s0008,
Araha.0488s0003, Araha.24867s0003, Araha.49491s0001, Araha.0321s0003, Araha.52945s0001, Araha.4056s0008, Araha.4687s0002, Araha.0070s0006, Araha.8703s0006, Araha.52512s0006, Araha.23423s0003, Araha.17962s0007, Araha.5498s0024, Araha.15990s0005, Araha.17306s0003, Araha.22227s0001, Araha.3449s0011, Araha.2449s0004, Araha.27509s0001, Araha.8073s0001, Araha.10219s0002, Araha.20329s0002, Araha.14454s0004, Araha.5329s0002, Araha.9570s0013,
Araha.37862s0001, Araha.14155s0001, Araha.40978s0001, Araha.24002s0001, Araha.5833s0001, Araha.32683s0003, Araha.2816s0008, Araha.12033s0006, Araha.6970s0017, Araha.9216s0002, Araha.2561s0017, Araha.15624s0005, Araha.16716s0001, Araha.37046s0002, Araha.6970s0006, Araha.0279s0003, Araha.11840s0002, Araha.11408s0002, Araha.24414s0002, Araha.8705s0004, Araha.13909s0001, Araha.15345s0002, Araha.4425s0026, Araha.0028s0011, Araha.0632s0020,
Araha.4027s0010, Araha.1486s0005, Araha.0764s0002, Araha.1403s0007, Araha.11756s0265, Araha.2389s0004, Araha.20236s0003, Araha.14454s0002, Araha.4174s0005, Araha.25974s0001, Araha.1578s0007, Araha.13863s0004, Araha.37986s0001, Araha.3365s0013, Araha.66892s0001, Araha.4309s0006, Araha.0525s0010, Araha.20882s0002, Araha.2389s0023, Araha.18479s0008, Araha.3837s0008, Araha.13677s0001, Araha.4196s0003, Araha.35002s0001, Araha.7189s0004,
Araha.9459s0001, Araha.23208s0004, Araha.21010s0010, Araha.13138s0004, Araha.8600s0007, Araha.17083s0009, Araha.24677s0004, Araha.28944s0007, Araha.23250s0007, Araha.12988s0005, Araha.11756s0283, Araha.0661s0010, Araha.9065s0002, Araha.5006s0013, Araha.3093s0022, Araha.4423s0001, Araha.11756s0350, Araha.7299s0001, Araha.24071s0004, Araha.0971s0018, Araha.31136s0001, Araha.3018s0002, Araha.14473s0003, Araha.8092s0020, Araha.7767s0019,
Araha.4582s0001, Araha.11756s0066, Araha.4051s0002, Araha.11126s0017, Araha.0138s0030, Araha.14169s0016, Araha.19413s0001, Araha.18277s0003, Araha.6616s0009, Araha.3358s0004, Araha.19731s0002, Araha.13692s0022, Araha.4543s0001, Araha.6174s0030, Araha.16488s0010, Araha.12673s0001, Araha.12520s0007, Araha.4194s0002, Araha.4747s0007, Araha.29078s0001, Araha.16829s0001, Araha.0783s0006, Araha.19964s0002, Araha.0321s0002, Araha.60079s0002,
Araha.13532s0002, Araha.12103s0005, Araha.27964s0003, Araha.3091s0012, Araha.9679s0001, Araha.8674s0009, Araha.1483s0004, Araha.8060s0006, Araha.22081s0001, Araha.2234s0001, Araha.16335s0002, Araha.12995s0003, Araha.18327s0004, Araha.15199s0002, Araha.5184s0005, Araha.12053s0010, Araha.5002s0002, Araha.17006s0011, Araha.29475s0002, Araha.1787s0004, Araha.0650s0010, Araha.11828s0005, Araha.45936s0001, Araha.2363s0004, Araha.3515s0001,
Araha.21283s0005, Araha.4737s0006, Araha.15091s0001, Araha.10304s0001, Araha.33049s0011, Araha.26867s0003, Araha.38453s0001, Araha.26422s0001, Araha.21283s0006, Araha.41447s0001, Araha.9447s0001, Araha.9950s0002, Araha.6604s0005, Araha.39992s0001, Araha.3845s0007, Araha.22650s0011, Araha.0568s0009, Araha.5007s0003, Araha.1407s0028, Araha.1949s0007, Araha.6332s0006, Araha.49142s0001, Araha.9061s0006, Araha.1421s0007, Araha.3403s0037,
Araha.3362s0052, Araha.28901s0002, Araha.23444s0005, Araha.0892s0003, Araha.1871s0004, Araha.3595s0008, Araha.2117s0003, Araha.9852s0008, Araha.1448s0010, Araha.1084s0026, Araha.13660s0008, Araha.2161s0002, Araha.11756s0197, Araha.20800s0008, Araha.8175s0015, Araha.23330s0009, Araha.15691s0007, Araha.2668s0006, Araha.3112s0004, Araha.13660s0012, Araha.50643s0001, Araha.11551s0011, Araha.12619s0006, Araha.9925s0008, Araha.5682s0002,
Araha.10136s0008, Araha.10973s0004, Araha.8772s0002, Araha.14574s0008, Araha.57010s0001, Araha.12776s0003, Araha.23363s0008, Araha.4092s0002, Araha.13532s0008, Araha.3403s0018, Araha.14819s0006, Araha.3449s0004, Araha.24506s0004, Araha.10415s0009, Araha.34586s0001, Araha.24544s0001, Araha.1657s0006, Araha.13660s0007, Araha.21478s0003, Araha.14840s0003, Araha.0173s0020, Araha.3034s0003, Araha.32690s0004, Araha.1631s0001, Araha.28039s0002
